Glycolysis in Haliangium ochraceum DSM 14365

Class: Carbohydrate degradation. Proteins placed by automatic annotation (unreviewed entries).

Sub-pathway: D-glyceraldehyde 3-phosphate and glycerone phosphate from D-glucose
Step 2 of 4: glucose-6-phosphate isomerase (EC 5.3.1.9). Genes: pgi (Hoch_2369, D0LJ60)
  alpha-D-glucose 6-phosphate = beta-D-fructose 6-phosphate [RHEA:11816]
Step 3 of 4: diphosphate--fructose-6-phosphate 1-phosphotransferase (EC 2.7.1.90). Genes: Hoch_2276 (D0LHZ0)
  beta-D-fructose 6-phosphate + diphosphate = beta-D-fructose 1,6-bisphosphate + phosphate + H(+) [RHEA:13613]

Sub-pathway: D-glyceraldehyde 3-phosphate from glycerone phosphate
Step 1 of 1: triose-phosphate isomerase (EC 5.3.1.1). Genes: tpiA (Hoch_3268, D0LTS6)
  D-glyceraldehyde 3-phosphate = dihydroxyacetone phosphate [RHEA:18585]

Sub-pathway: pyruvate from D-glyceraldehyde 3-phosphate
Step 2 of 5: phosphoglycerate kinase (EC 2.7.2.3). Genes: pgk (Hoch_3269, D0LTS7)
  (2R)-3-phosphoglycerate + ATP = (2R)-3-phospho-glyceroyl phosphate + ADP [RHEA:14801]
Step 3 of 5: phosphoglycerate mutase (2,3-diphosphoglycerate-dependent) (EC 5.4.2.11); phosphoglycerate mutase (2,3-diphosphoglycerate-independent) (EC 5.4.2.12). Genes: Hoch_6862 (D0LUK3)
  (2R)-2-phosphoglycerate = (2R)-3-phosphoglycerate [RHEA:15901]
Step 4 of 5: phosphopyruvate hydratase (EC 4.2.1.11). Genes: eno (Hoch_2249, D0LHW3)
  (2R)-2-phosphoglycerate = phosphoenolpyruvate + H2O [RHEA:10164]
Step 5 of 5: pyruvate kinase (EC 2.7.1.40). Genes: Hoch_4428 (D0LNL7)
  pyruvate + ATP = phosphoenolpyruvate + ADP + H(+) [RHEA:18157]
